Adenosylcobalamin biosynthesis in Sphingomonas sabuli

Class: Cofactor biosynthesis. Proteins placed by automatic annotation (unreviewed entries).

Sub-pathway: adenosylcobalamin from cob(II)yrinate a,c-diamide
Step 2 of 7: corrinoid adenosyltransferase (EC 2.5.1.17). Genes: H8M03_06825 (A0A7G9KZI1)
  2 cob(II)alamin + reduced [electron-transfer flavoprotein] + 2 ATP = 2 adenosylcob(III)alamin + 2 triphosphate + oxidized [electron-transfer flavoprotein] + 3 H(+) [RHEA:28671]
  2 cob(II)yrinate a,c diamide + reduced [electron-transfer flavoprotein] + 2 ATP = 2 adenosylcob(III)yrinate a,c-diamide + 2 triphosphate + oxidized [electron-transfer flavoprotein] + 3 H(+) [RHEA:11528]
